Organism: Algoriphagus yeomjeoni. Proteins placed by automatic annotation (unreviewed entries).

Sub-pathway: S-adenosyl-L-methionine from L-methionine
Step 1 of 1: methionine adenosyltransferase (EC 2.5.1.6). Genes: metK (LV83_00498, A0A327PUU3)
  L-methionine + ATP + H2O = S-adenosyl-L-methionine + phosphate + diphosphate [RHEA:21080]

Pathway: S-adenosyl-L-methionine biosynthesis (amino-acid biosynthesis) in Algoriphagus yeomjeoni.
